Organism: Lacticaseibacillus nasuensis JCM 17158. Proteins placed by automatic annotation (unreviewed entries).

Sub-pathway: S-methyl-5-thio-alpha-D-ribose 1-phosphate from S-methyl-5'-thioadenosine (hydrolase route)
Step 1 of 2: adenosylhomocysteine nucleosidase (EC 3.2.2.9). Genes: FD02_GL000995 (A0A0R1JSQ6)
  5'-deoxyadenosine + H2O = 5-deoxy-D-ribose + adenine [RHEA:29859]

Pathway: L-methionine biosynthesis via salvage pathway (amino-acid biosynthesis) in Lacticaseibacillus nasuensis JCM 17158.
